One subsystem of Path2Models BMID000000140327, a genome-scale metabolic model of Acyrthosiphon pisum: 21 reactions and 42 genes.
The model assigns no subsystems; reactions are grouped by the KEGG pathway of their KEGG reaction, so a group may be only a fragment of its pathway. Arrows are two-way because the pipeline did not curate directions.

reaction | equation | compartment | EC | gene rule | PMID
(S)-3-Hydroxybutanoyl-CoA hydro-lyase | H2O + crotonoyl-CoA(4-) ⇌ (S)-3-hydroxybutanoyl-CoA(4-) | intracellular | 4.2.1.-, 4.2.1.116, 4.2.1.17, 4.2.1.55 | Echs1 or Mtpalpha | -
(S)-3-Hydroxybutanoyl-CoA:NAD+ oxidoreductase | H(+) + NADH(2-) + acetoacetyl-CoA(4-) ⇌ (S)-3-hydroxybutanoyl-CoA(4-) + NAD(+) | intracellular | 1.1.1.157, 1.1.1.211, 1.1.1.35 | Hadh | -
N6-(L-1,3-Dicarboxypropyl)-L-lysine:NAD+ oxidoreductase | H2O + L-saccharopine + NAD(+) ⇌ H(+) + NADH(2-) + allysine zwitterion + L-glutamate | intracellular | 1.5.1.9 | LOC100163885 or LOC100166221 | -
L-2-Aminoadipate-6-semialdehyde:NAD+ 6-oxidoreductase | H2O + allysine zwitterion + NAD(+) ⇌ 2 H(+) + NADH(2-) + L-2-aminoadipate | intracellular | 1.2.1.-, 1.2.1.31 | Aldh7A1 | -
L-2-aminoadipate:2-oxoglutarate aminotransferase | 2-oxoglutarate + L-2-aminoadipate ⇌ 2-oxoadipate(2-) + L-glutamate | intracellular | 2.6.1.39 | LOC100569638 | -
2-Oxoadipate:lipoamde 2-oxidoreductase(decarboxylating and acceptor-succinylating) | 2 H(+) + 2-oxoadipate(2-) + Enzyme N6-(lipoyl)lysine ⇌ CO(2) + [Dihydrolipoyllysine-residue succinyltransferase] S-glutaryldihydrolipoyllysine | intracellular | 1.2.4.2 | Ogdh | -
Glutaryl-CoA:dihydrolipoamide S-succinyltransferase | dihydrolipoylprotein + glutaryl-CoA(5-) ⇌ CoA + [Dihydrolipoyllysine-residue succinyltransferase] S-glutaryldihydrolipoyllysine | intracellular | 2.3.1.61 | LOC100162331 | -
N6,N6,N6-Trimethyl-L-lysine,2-oxoglutarate:oxygen oxidoreductase (3-hydroxylating) | CO(2) + succinate(2-) + 3-hydroxy-N(6),N(6),N(6)-trimethyl-L-lysine zwitterion ⇌ N(6),N(6),N(6)-trimethyl-L-lysine + 2-oxoglutarate + dioxygen | intracellular | 1.14.11.8 | Tmlh | -
N6-(L-1,3-Dicarboxypropyl)-L-lysine:NADP+ oxidoreductase (L-lysine-forming) | H2O + L-saccharopine + NADP(+) ⇌ H(+) + 2-oxoglutarate + NADPH + L-lysinium(1+) | intracellular | 1.5.1.7, 1.5.1.8 | LOC100163885 or LOC100166221 | -
Protein lysine,2-oxoglutarate:oxygen oxidoreductase (5-hydroxylating) | CO(2) + H2O + succinate(2-) + a [procollagen]-5-hydroxy-L-lysine ⇌ 2-oxoglutarate + dioxygen + Protein lysine | intracellular | 1.14.11.4 | Plod | -
N6-(L-1,3-Dicarboxypropyl)-L-lysine:NAD+ oxidoreductase (L-lysine-forming) | H2O + L-saccharopine + NAD(+) ⇌ H(+) + NADH(2-) + 2-oxoglutarate + L-lysinium(1+) | intracellular | 1.5.1.7 | LOC100163885 or LOC100166221 | -
4-Trimethylammoniobutanal:NAD+ 1-oxidoreductase | H2O + NAD(+) + 4-trimethylammoniobutanal ⇌ 2 H(+) + NADH(2-) + 4-(trimethylammonio)butanoate | intracellular | 1.2.1.3, 1.2.1.47 | Aldh7A1 or LOC100162800 or Aldh | -
Butanoyl-CoA:(acceptor) 2,3-oxidoreductase | H(+) + NADH(2-) + crotonoyl-CoA(4-) ⇌ butanoyl-CoA + NAD(+) | intracellular | 1.3.1.44, 1.3.8.1, 1.3.99.2 | Arc42 or LOC100159207 or Mcad or LOC100161123 or LOC100163509 or LOC100168090 | -
R03875 | H(+) + S-adenosyl-L-homocysteine + Protein N6-methyl-L-lysine ⇌ S-adenosyl-L-methionine + Protein lysine | intracellular | 2.1.1.43, 2.1.1.59, 2.1.1.60 | LOC100159159 or LOC100159504 or Lpt or Set8 or upSET or Su(var)3-9 or LOC100161826 or LOC100165299 or LOC100165352 or ash1 or LOC100165877 or LOC100167890 or LOC100168129 or G9a or LOC100571907 or 100572088 or LOC100573227 | -
S-adenosyl-L-methionine:cytochrome-c-L-lysine N6-methyltransferase | S-adenosyl-L-homocysteine + protein N6,N6-dimethyl-L-lysine ⇌ S-adenosyl-L-methionine + Protein N6-methyl-L-lysine | intracellular | 2.1.1.43, 2.1.1.59, 2.1.1.60 | LOC100159159 or LOC100159504 or Lpt or Set8 or upSET or Su(var)3-9 or LOC100161826 or LOC100165299 or LOC100165352 or ash1 or LOC100165877 or LOC100167890 or LOC100168129 or G9a or LOC100571907 or 100572088 or LOC100573227 | -
S-adenosyl-L-methionine:cytochrome-c-L-lysine N6-methyltransferase | S-adenosyl-L-homocysteine + Protein N6,N6,N6-trimethyl-L-lysine ⇌ S-adenosyl-L-methionine + protein N6,N6-dimethyl-L-lysine | intracellular | 2.1.1.43, 2.1.1.59, 2.1.1.60 | LOC100159159 or LOC100159504 or Lpt or Set8 or upSET or Su(var)3-9 or LOC100161826 or LOC100165299 or LOC100165352 or ash1 or LOC100165877 or LOC100167890 or LOC100168129 or G9a or LOC100571907 or 100572088 or LOC100573227 | -
Glutaryl-CoA:(acceptor) 2,3-oxidoreductase (decarboxylating) | CO(2) + crotonoyl-CoA(4-) + a reduced electron-transfer flavoprotein ⇌ Electron-transferring flavoprotein + glutaryl-CoA(5-) | intracellular | 1.3.8.6, 1.3.99.7 | LOC100163339 | -
N6-(L-1,3-Dicarboxypropyl)-L-lysine:NADP+ oxidoreductase | H2O + L-saccharopine + NADP(+) ⇌ H(+) + allysine zwitterion + NADPH + L-glutamate | intracellular | 1.5.1.10, 1.5.1.9 | LOC100163885 or LOC100166221 | -
L-2-Aminoadipate-6-semialdehyde:NADP+ 6-oxidoreductase | H2O + allysine zwitterion + NADP(+) ⇌ 2 H(+) + L-2-aminoadipate + NADPH | intracellular | 1.2.1.31 | Aldh7A1 | -
Acetyl-CoA:acetyl-CoA C-acetyltransferase | CoA + acetoacetyl-CoA(4-) ⇌ 2 acetyl-CoA(4-) | intracellular | 2.3.1.16, 2.3.1.9 | Acat1 or LOC100162815 or LOC100165942 | -
UDPgalactose:procollagen-5-hydroxy-L-lysine D-galactosyltransferase | H(+) + UDP + procollagen 5-(D-galactosyloxy)-L-lysine ⇌ UDP-alpha-D-galactose + a [procollagen]-5-hydroxy-L-lysine | intracellular | 2.4.1.50 | 100158896 or LOC100167230 | -

Genes: Hadh, Echs1, Mtpalpha, Acat1, LOC100162815, LOC100165942, LOC100569638, LOC100163885, LOC100166221, Tmlh, LOC100159159, LOC100159504, Lpt, Set8, upSET, Su(var)3-9, LOC100161826, LOC100165299, LOC100165352, ash1, LOC100165877, LOC100167890, LOC100168129, G9a, LOC100571907, 100572088, LOC100573227, 100158896, LOC100167230, Plod, Aldh7A1, Ogdh, LOC100163339, LOC100162800, Aldh, LOC100162331, Arc42, LOC100159207, Mcad, LOC100161123, LOC100163509, LOC100168090

Subsystem: Lysine degradation